NTSR2
Organism: Pan troglodytes

Ligands in cell-cell communication lists:
1. NTS: listed by ConnectomeDB2025; inferred from the human pair; PMID 11801734, 9851594